Carbohydrate-active enzymes of one genome, by CAZy family (locus or protein name [GenBank protein]).
Glycoside Hydrolases (GH) in 56 proteins; GlycosylTransferases (GT) in 20 proteins; Polysaccharide Lyases (PL) in 2 proteins; Carbohydrate Esterases (CE) in 5 proteins; Carbohydrate-Binding Modules (CBM) in 8 proteins

GH1
  SAMEA4412692_00836 (Bgla_2) [SNU87944.1]
  SAMEA4412692_01333 (Cela_2) [SNU89063.1]
  SAMEA4412692_01608 (Bglh_6) [SNU89745.1]
  SAMEA4412692_00424 (Bglh_2) (fragment) [SNU86899.1]
  SAMEA4412692_00425 (Bglh_3) (fragment) [SNU86901.1]
  SAMEA4412692_01613 (Bglh_7) [SNU89760.1]
  SAMEA4412692_00507 (Gmud_1) [SNU87071.1]
  SAMEA4412692_01627 (Bgla_3) [SNU89801.1]
  SAMEA4412692_01616 (Bglh_8) [SNU89770.1]
  SAMEA4412692_01294 (Cela_1) (fragment) [SNU88964.1]
  SAMEA4412692_01474 (Bglh_4) [SNU89410.1]
  SAMEA4412692_00115 (LacG) [SNU86178.1]
  SAMEA4412692_01990 (Gmud_2) [SNU90794.1]
  SAMEA4412692_01293 (Bgla4) (fragment) [SNU88961.1]
  SAMEA4412692_00598 (Bgla_1) [SNU87306.1]
  SAMEA4412692_01607 (Bglh_5) [SNU89742.1]
  SAMEA4412692_00423 (Bglh_1) (fragment) [SNU86897.1]
  SAMEA4412692_01629 (Bgla_4) [SNU89807.1]
GH2
  SAMEA4412692_00307 (UidA) [SNU86619.1]
  SAMEA4412692_02144 (LacZ) [SNU91084.1]
GH3
  SAMEA4412692_00441 (Nag3_1) [SNU86934.1]
  SAMEA4412692_02149 (Nag3_3) [SNU91094.1]
  SAMEA4412692_00442 (Nag3_2) [SNU86936.1]
GH4
  SAMEA4412692_01051 (MalH) [SNU88420.1]
GH13
  SAMEA4412692_00891 [SNU88089.1]
  SAMEA4412692_01780 (GtfA) [SNU90228.1]
  SAMEA4412692_01880 (TreA) [SNU90465.1]
  SAMEA4412692_01786 (DexB) [SNU90244.1]
GH20
  SAMEA4412692_01560 (Strh_3) [SNU89609.1]
GH23
  SAMEA4412692_00638 [SNU87404.1]
GH25
  SAMEA4412692_01078 [SNU88475.1]
GH32
  SAMEA4412692_00101 (SacA) [SNU86149.1]
  SAMEA4412692_00245 (ScrB) [SNU86474.1]
GH33
  SAMEA4412692_01537 (NanB) (fragment) [SNU89542.1]
GH35
  SAMEA4412692_02106 (BgaC) [SNU91011.1]
GH36
  SAMEA4412692_01784 (RafA) [SNU90238.1]
  SAMEA4412692_01985 (Gala1) [SNU90778.1]
GH38
  SAMEA4412692_00093 (YbgG) [SNU86131.1]
GH43+CBM91
  SAMEA4412692_02146 (XynB) [SNU91087.1]
GH73
  SAMEA4412692_00690 [SNU87547.1]
  SAMEA4412692_01106 [SNU88532.1]
GH77
  SAMEA4412692_00700 (MalQ) [SNU87574.1]
  SAMEA4412692_01398 (MalM) [SNU89200.1]
GH78
  SAMEA4412692_01377 [SNU89144.1]
  SAMEA4412692_02148 [SNU91091.1]
GH79
  SAMEA4412692_00439 [SNU86930.1]
GH88
  SAMEA4412692_00033 (UgL) [SNU85998.1]
GH105
  SAMEA4412692_00260 (YesR) [SNU86511.1]
GH140
  SAMEA4412692_02145 [SNU91086.1]
GH170
  SAMEA4412692_00732 [SNU87657.1]
  SAMEA4412692_00508 [SNU87073.1]
GT2
  SAMEA4412692_01170 (Kfoc_2) [SNU88662.1]
  SAMEA4412692_01167 (Kfoc_1) [SNU88656.1]
  SAMEA4412692_00763 (Yfdh_1) [SNU87744.1]
  SAMEA4412692_00236 (IcaA) [SNU86440.1]
  SAMEA4412692_01796 (Yfdh_2) [SNU90274.1]
GT4
  SAMEA4412692_00128 [SNU86195.1]
  SAMEA4412692_01171 (RgpA) [SNU88664.1]
  SAMEA4412692_00981 (EpsG) [SNU88277.1]
  SAMEA4412692_00975 (Cps2I) [SNU88265.1]
  SAMEA4412692_00129 (MgtA) [SNU86197.1]
GT5
  SAMEA4412692_00697 (GlgA) [SNU87565.1]
GT8
  SAMEA4412692_00484 (RfaJ) [SNU87024.1]
GT26
  SAMEA4412692_00984 (TagA) [SNU88283.1]
GT28
  SAMEA4412692_00046 (MurG) [SNU86025.1]
GT35
  SAMEA4412692_00699 (Malp_1) [SNU87571.1]
GT51
  SAMEA4412692_01654 (PonA) [SNU89876.1]
  SAMEA4412692_02176 (Pbp2A) [SNU91138.1]
  SAMEA4412692_02201 (Pbp1B) [SNU91186.1]
GT119
  SAMEA4412692_00389 (FtsW) [SNU86816.1]
  SAMEA4412692_00150 (RodA) [SNU86241.1]
PL8
  SAMEA4412692_01386 (HylA) [SNU89167.1]
PL26
  SAMEA4412692_00273 [SNU86545.1]
CE4
  SAMEA4412692_00467 (XynD) [SNU86989.1]
CE7
  SAMEA4412692_01533 (CaH) [SNU89530.1]
  SAMEA4412692_01989 (Axe1) [SNU90791.1]
CE9
  SAMEA4412692_02101 (NagA) [SNU91002.1]
CE12
  SAMEA4412692_00277 (RhgT) [SNU86554.1]
CBM16+GH16
  SAMEA4412692_02052 (GlcA) [SNU90906.1]
CBM41+CBM41+CBM48+GH13
  SAMEA4412692_00309 (Pula2) [SNU86624.1]
CBM48+GH13
  SAMEA4412692_00698 (GlgB) [SNU87568.1]
  SAMEA4412692_00701 (AmyX) [SNU87577.1]
CBM50
  SAMEA4412692_02021 [SNU90850.1]
CBM50+GHnc
  SAMEA4412692_01818 (IsaA) [SNU90336.1]

The entry described above is Streptococcus merionis NCTC13788.